Pathway: SNARE interactions in vesicular transport - Hevea brasiliensis (rubber tree)
KEGG pathway hbr04130
Organism: Hevea brasiliensis (rubber tree) (Eukaryotes > Plants > Eudicots > Spurge family)
Genes are placed on KEGG's reference pathway by orthology. The organism may not use every step.
Class: Genetic Information Processing > Folding, sorting and degradation

## Interactions and regulation (reference wiring, genes placed by orthology)
- Key: -> activation, -| inhibition, => induced expression, =| repressed expression, --- binding, -+- dissociation, ..> indirect effect, -/- lost interaction, ... state change.
- 110650925 [YKT6]/110648341 [YKT6] -> the complex of 110673266 [VTI1] group (110673266 [VTI1], 110663799 [VTI1], 110671560 [VTI1], 110640283 [VTI1], 110635676 [VTI1]) + 110662587 [SYP5]/110669967 [SYP5]/110646352 [SYP5]
- 110667179 [SFT1]/110634163 [SFT1]/110634470 [SFT1] -> the complex of 110650925 [YKT6]/110648341 [YKT6] + 110652411 [GOSR1] group (110652411 [GOSR1], 110663019 [GOSR1], 110640786 [GOSR1], 110641240 [GOSR1]) + 110654434 [STX5] group (110654434 [STX5], 110657264 [STX5], 110658553 [STX5], 110652914 [STX5], 110653577 [STX5])
- 110652956 [BET1] group (110652956 [BET1], 110644870 [BET1], 110638508 [BET1], 110632053 [BET1]) -> the complex of 110658952 [SEC22] group (110658952 [SEC22], 110664794 [SEC22], 110641047 [SEC22], 110634281 [SEC22]) + 110671086 [GOSR2]/110638430 [GOSR2] + 110654434 [STX5] group
- 110658952 [SEC22] group -> the complex of 110648576 [SEC20]/110666319 [SEC20] + 110670367 [USE1] + 110640946 [STX18]

## Genes
- 110646796: syntaxin-112-like [K08486]
- 110666075: syntaxin-121-like [K08486]
- 110664559: syntaxin-132-like [K08486]
- 110652694: syntaxin-related protein KNOLLE-like [K08486]
- 110668640: syntaxin-112-like [K08486]
- 110668922: syntaxin-132-like [K08486]
- 110645349: syntaxin-112-like [K08486]
- 110670848: syntaxin-124-like [K08486]
- 110639499: syntaxin-121-like [K08486]
- 110632723: syntaxin-124-like [K08486]
- 110632164: syntaxin-132-like isoform X1 [K08486]
- 110642717: syntaxin-related protein KNOLLE-like [K08486]
- 110646820: syntaxin-42-like isoform X1 [K08489]
- 110652336: syntaxin-42-like isoform X1 [K08489]
- 110659256: syntaxin-42 [K08489]
- 110639303: syntaxin-43-like [K08489]
- 110654434: syntaxin-32-like [K08490]
- 110657264: syntaxin-32-like [K08490]
- 110658553: syntaxin-32-like [K08490]
- 110652914: syntaxin-31-like [K08490]
- 110653577: syntaxin-31 [K08490]
- 110640946: syntaxin-81 [K08492]
- 110673266: vesicle transport v-SNARE 12-like [K08493]
- 110663799: vesicle transport v-SNARE 13-like [K08493]
- 110671560: vesicle transport v-SNARE 12-like [K08493]
- 110640283: vesicle transport v-SNARE 13-like isoform X1 [K08493]
- 110635676: vesicle transport v-SNARE 13-like isoform X1 [K08493]
- 110652411: Golgi SNAP receptor complex member 1-2 isoform X1 [K08495]
- 110663019: Golgi SNAP receptor complex member 1-2-like [K08495]
- 110640786: Golgi SNAP receptor complex member 1-1-like isoform X1 [K08495]
- 110641240: Golgi SNAP receptor complex member 1-1 isoform X1 [K08495]
- 110671086: membrin-11-like [K08496]
- 110638430: membrin-11-like [K08496]
- 110648576: uncharacterized protein LOC110648576 [K08497]
- 110666319: uncharacterized protein LOC110666319 [K08497]
- 110650509: syntaxin-61-like isoform X1 [K08500]
- 110655112: syntaxin-61-like isoform X1 [K08500]
- 110662587: syntaxin-52-like [K08503]
- 110669967: syntaxin-52-like [K08503]
- 110646352: syntaxin-52-like [K08503]
- 110652956: bet1-like SNARE 1-2 [K08504]
- 110644870: bet1-like SNARE 1-1 isoform X1 [K08504]
- 110638508: bet1-like SNARE 1-2 isoform X1 [K08504]
- 110632053: bet1-like SNARE 1-1 [K08504]
- 110667179: bet1-like protein At4g14600 isoform X1 [K08505]
- 110634163: bet1-like protein At4g14600 isoform X1 [K08505]
- 110634470: bet1-like protein At1g29060 isoform X1 [K08505]
- 110660618: syntaxin-71-like [K08506]
- 110660121: syntaxin-71-like [K08506]
- 110667343: syntaxin-72-like [K08506]
- 110640346: syntaxin-71-like [K08506]
- 110670367: uncharacterized protein LOC110670367 isoform X1 [K08507]
- 110663120: vesicle-associated membrane protein 714-like [K08515]
- 110672708: vesicle-associated membrane protein 711 [K08515]
- 110640128: vesicle-associated membrane protein 714 [K08515]
- 110650925: VAMP-like protein YKT61 [K08516]
- 110648341: VAMP-like protein YKT61 [K08516]
- 110658952: 25.3 kDa vesicle transport protein-like [K08517]
- 110664794: 25.3 kDa vesicle transport protein-like [K08517]
- 110641047: 25.3 kDa vesicle transport protein [K08517]
- 110634281: 25.3 kDa vesicle transport protein [K08517]
